L-lysine biosynthesis via DAP pathway in Chara braunii

Class: Amino-acid biosynthesis. Proteins placed by automatic annotation (unreviewed entries).

Sub-pathway: (S)-tetrahydrodipicolinate from L-aspartate
Step 1 of 4: aspartate kinase (EC 2.7.2.4). Genes: CBR_g29552 (A0A388LAQ5)
  L-aspartate + ATP = 4-phospho-L-aspartate + ADP [RHEA:23776]
Step 1 of 4: aspartate kinase (EC 2.7.2.4); homoserine dehydrogenase (EC 1.1.1.3). Genes: CBR_g26412 (A0A388L7Z4)
  L-aspartate + ATP = 4-phospho-L-aspartate + ADP [RHEA:23776]
  L-homoserine + NADP(+) = L-aspartate 4-semialdehyde + NADPH + H(+) [RHEA:15761]
Step 3 of 4: 4-hydroxy-tetrahydrodipicolinate synthase (EC 4.3.3.7). Genes: CBR_g48689 (A0A388K4H0)
  L-aspartate 4-semialdehyde + pyruvate = (2S,4S)-4-hydroxy-2,3,4,5-tetrahydrodipicolinate + H2O + H(+) [RHEA:34171]
